Organism: Paralteromonas sediminis. Proteins placed by automatic annotation (unreviewed entries).

Sub-pathway: ppGpp from GDP
Step 1 of 1: guanosine-3',5'-bis(diphosphate) 3'-diphosphatase (EC 3.1.7.2). Genes: DRW07_15855 (A0A3N5XZ86)
  guanosine 3',5'-bis(diphosphate) + H2O = GDP + diphosphate + H(+) [RHEA:14253]

Sub-pathway: ppGpp from GTP
Step 2 of 2: guanosine-5'-triphosphate,3'-diphosphate diphosphatase (EC 3.6.1.40). Genes: gppA (DRW07_09520, A0A3N5YBG5)
  guanosine 3'-diphosphate 5'-triphosphate + H2O = guanosine 3',5'-bis(diphosphate) + phosphate + H(+) [RHEA:13073]

Pathway: ppGpp biosynthesis (purine metabolism) in Paralteromonas sediminis.
